# Nucleotide excision repair - Methylotuvimicrobium alcaliphilum
KEGG pathway mah03420
Organism: Methylotuvimicrobium alcaliphilum (Prokaryotes > Bacteria > other Gammaproteobacteria > Methylotuvimicrobium)
Derived from the reference map by orthology, which does not show that the pathway is active here.
Class: Genetic Information Processing > Replication and repair

Genes:
* mfd (MEALZ_2217): Transcription-repair-coupling factor [K03723; EC 5.6.2.4]
* uvrA (MEALZ_1480): UvrABC system protein A (UvrA protein) (Excinuclease ABC subunit A) [K03701]
* uvrB (MEALZ_0889): UvrABC system protein B (Protein uvrB) (Excinuclease ABC subunit B) [K03702]
* uvrC (MEALZ_3473): UvrABC system protein C (Protein uvrC) (Excinuclease ABC subunit C) [K03703]
* uvrD (MEALZ_2290): DNA helicase II [K03657; EC 5.6.2.4]
* polA (MEALZ_0386): DNA polymerase I (POL I) [K02335; EC 2.7.7.7]
* ligA (MEALZ_1634): DNA ligase [K01972; EC 6.5.1.2]
